MapMan bin: Protein homeostasis > ubiquitin-proteasome system > N-degron pathways > Arg/N-degron pathway
Species: Micromonas commoda
Database: MapMan bin assignment (PLAZA 5.0)
Identifier: 19.2.1.2
Parent bin: Protein homeostasis > ubiquitin-proteasome system > N-degron pathways
Child terms with annotated genes: Protein homeostasis > ubiquitin-proteasome system > N-degron pathways > Arg/N-degron pathway > N-terminal modification (2); Protein homeostasis > ubiquitin-proteasome system > N-degron pathways > Arg/N-degron pathway > Arg/N-recognin activities (2)

Protein homeostasis > ubiquitin-proteasome system > N-degron pathways > Arg/N-degron pathway > N-terminal modification (2):
MCO15G553 MCO11G538

Protein homeostasis > ubiquitin-proteasome system > N-degron pathways > Arg/N-degron pathway > Arg/N-recognin activities (2):
MCO04G508, MCO16G654
